Synthesis and degradation of ketone bodies in unclassified Oscillospiraceae (metagenomic species pangenome msp_0605)
Subsystem of Gut microbiome atlas model msp_0605, a genome-scale metabolic model of unclassified Oscillospiraceae (metagenomic species pangenome msp_0605). It holds 3 reactions.
The model file names no subsystems; reactions are grouped by the subsystem or pathway that their identifiers have in BiGG, VMH, KEGG or MetaCyc, so a group may be only a fragment of its pathway.

reaction | equation | compartment | EC | gene rule | PMID
(S)-3-Hydroxy-3-methylglutaryl-CoA acetoacetate-lyase | HMG-CoA <=> Acetyl-CoA + Acetoacetate | cytosol | 4.1.3.4 | - | -
Succinyl-CoA:3-oxo-acid CoA-transferase | Succinyl-CoA + Acetoacetate <=> Succinate + Acetoacetyl-CoA | cytosol | 2.8.3.5 | - | -
(R)-3-Hydroxybutanoate:NAD+ oxidoreductase | NAD + (R)-3-Hydroxybutanoate <=> NADH + H+ + Acetoacetate | cytosol | 1.1.1.30 | - | -